One subsystem of EMBL GEMs Azoarcus toluclasticus ATCC 700605 MF63, a genome-scale metabolic model of Azoarcus toluclasticus ATCC 700605 MF63: 114 reactions and 51 genes.
The model file names no subsystems; reactions are grouped by the subsystem or pathway that their identifiers have in BiGG, VMH, KEGG or MetaCyc, so a group may be only a fragment of its pathway.

- Acetoacetyl-ACP + H+ + NADPH <=> (3R)-3-Hydroxyacyl-[acyl-carrier protein] + NADP+ in the cytosol. 3-oxoacyl-[acyl-carrier-protein] reductase (n-C4:0) (EC 1.1.1.100), encoded by WP_018989727.1 or WP_018991495.1 or WP_018992331.1 or WP_026296123.1.
- (3R)-3-Hydroxyacyl-[acyl-carrier protein] => But-2-enoyl-[acyl-carrier protein] + H2O in the cytosol. 3-hydroxyacyl-[acyl-carrier-protein] dehydratase (n-C4:0) (EC 4.2.1.58), encoded by WP_018992027.1.
- But-2-enoyl-[acyl-carrier protein] + H+ + NADH => Butyryl-ACP (n-C4:0ACP) + NAD+ in the cytosol. Enoyl-[acyl-carrier-protein] reductase (NADH) (n-C4:0) (EC 2.3.1.-), encoded by WP_018990168.1 or WP_026296190.1.
- Butyryl-ACP (n-C4:0ACP) + H+ + Malonyl-[acyl-carrier protein] => 3-Oxohexanoyl-[acyl-carrier protein] + Acyl carrier protein + CO2 in the cytosol. 3-oxoacyl-[acyl-carrier-protein] synthase (n-C6:0) (EC 2.3.1.86), encoded by WP_018990108.1 or WP_018992330.1 or WP_018992333.1.
- 3-Oxohexanoyl-[acyl-carrier protein] + H+ + NADPH <=> (R)-3-Hydroxyhexanoyl-[acyl-carrier protein] + NADP+ in the cytosol. 3-oxoacyl-[acyl-carrier-protein] reductase (n-C6:0) (EC 2.3.1.86), encoded by WP_018989727.1 or WP_018991495.1 or WP_018992331.1 or WP_026296123.1.
- (R)-3-Hydroxyhexanoyl-[acyl-carrier protein] => H2O + Trans-Hex-2-enoyl-[acyl-carrier protein] in the cytosol. 3-hydroxyacyl-[acyl-carrier-protein] dehydratase (n-C6:0) (EC 4.2.1.59), encoded by WP_018992027.1.
- H+ + NADH + Trans-Hex-2-enoyl-[acyl-carrier protein] => Hexanoyl-ACP (n-C6:0ACP) + NAD+ in the cytosol. Enoyl-[acyl-carrier-protein] reductase (NADH) (n-C6:0) (EC 2.3.1.-), encoded by WP_018990168.1 or WP_026296190.1.
- H+ + Hexanoyl-ACP (n-C6:0ACP) + Malonyl-[acyl-carrier protein] => 3-Oxooctanoyl-[acyl-carrier protein] + Acyl carrier protein + CO2 in the cytosol. 3-oxoacyl-[acyl-carrier-protein] synthase (n-C8:0) (EC 2.3.1.86), encoded by WP_018990108.1 or WP_018992330.1 or WP_018992333.1.
- 3-Oxooctanoyl-[acyl-carrier protein] + H+ + NADPH <=> (R)-3-Hydroxyoctanoyl-[acyl-carrier protein] + NADP+ in the cytosol. 3-oxoacyl-[acyl-carrier-protein] reductase (n-C8:0) (EC 2.3.1.86), encoded by WP_018989727.1 or WP_018991495.1 or WP_018992331.1 or WP_026296123.1.
- (R)-3-Hydroxyoctanoyl-[acyl-carrier protein] => H2O + Trans-Oct-2-enoyl-[acyl-carrier protein] in the cytosol. 3-hydroxyacyl-[acyl-carrier-protein] dehydratase (n-C8:0) (EC 4.2.1.59), encoded by WP_018992027.1.
- H+ + NADH + Trans-Oct-2-enoyl-[acyl-carrier protein] => NAD+ + Octanoyl-ACP (n-C8:0ACP) in the cytosol. Enoyl-[acyl-carrier-protein] reductase (NADH) (n-C8:0) (EC 2.3.1.-), encoded by WP_018990168.1 or WP_026296190.1.
- H+ + Malonyl-[acyl-carrier protein] + Octanoyl-ACP (n-C8:0ACP) => 3-Oxodecanoyl-[acyl-carrier protein] + Acyl carrier protein + CO2 in the cytosol. 3-oxoacyl-[acyl-carrier-protein] synthase (n-C10:0) (EC 2.3.1.86), encoded by WP_018990108.1 or WP_018992330.1 or WP_018992333.1.
- 3-Oxodecanoyl-[acyl-carrier protein] + H+ + NADPH <=> (R)-3-Hydroxydecanoyl-[acyl-carrier protein] + NADP+ in the cytosol. 3-oxoacyl-[acyl-carrier-protein] reductase (n-C10:0) (EC 2.3.1.86), encoded by WP_018989727.1 or WP_018991495.1 or WP_018992331.1 or WP_026296123.1.
- (R)-3-Hydroxydecanoyl-[acyl-carrier protein] => H2O + Trans-Dec-2-enoyl-[acyl-carrier protein] in the cytosol. 3-hydroxyacyl-[acyl-carrier-protein] dehydratase (n-C10:0) (EC 4.2.1.59), encoded by WP_018992027.1.
- H+ + NADH + Trans-Dec-2-enoyl-[acyl-carrier protein] => Decanoyl-ACP (n-C10:0ACP) + NAD+ in the cytosol. Enoyl-[acyl-carrier-protein] reductase (NADH) (n-C10:0) (EC 2.3.1.-), encoded by WP_018990168.1 or WP_026296190.1.
- Decanoyl-ACP (n-C10:0ACP) + H+ + Malonyl-[acyl-carrier protein] => 3-Oxododecanoyl-[acyl-carrier protein] + Acyl carrier protein + CO2 in the cytosol. 3-oxoacyl-[acyl-carrier-protein] synthase (n-C12:0) (EC 2.3.1.86), encoded by WP_018990108.1 or WP_018992330.1 or WP_018992333.1.
- 3-Oxododecanoyl-[acyl-carrier protein] + H+ + NADPH <=> (R)-3-Hydroxydodecanoyl-[acyl-carrier protein] + NADP+ in the cytosol. 3-oxoacyl-[acyl-carrier-protein] reductase (n-C12:0) (EC 2.3.1.86), encoded by WP_018989727.1 or WP_018991495.1 or WP_018992331.1 or WP_026296123.1.
- (R)-3-Hydroxydodecanoyl-[acyl-carrier protein] => H2O + Trans-Dodec-2-enoyl-[acyl-carrier protein] in the cytosol. 3-hydroxyacyl-[acyl-carrier-protein] dehydratase (n-C12:0) (EC 4.2.1.59), encoded by WP_018992027.1.
- H+ + NADH + Trans-Dodec-2-enoyl-[acyl-carrier protein] => Dodecanoyl-ACP (n-C12:0ACP) + NAD+ in the cytosol. Enoyl-[acyl-carrier-protein] reductase (NADH) (n-C12:0) (EC 2.3.1.-), encoded by WP_018990168.1 or WP_026296190.1.
- Dodecanoyl-ACP (n-C12:0ACP) + H+ + Malonyl-[acyl-carrier protein] => 3-Oxotetradecanoyl-[acyl-carrier protein] + Acyl carrier protein + CO2 in the cytosol. 3-oxoacyl-[acyl-carrier-protein] synthase (n-C14:0) (EC 2.3.1.86), encoded by WP_018990108.1 or WP_018992330.1 or WP_018992333.1.
- 3-Oxotetradecanoyl-[acyl-carrier protein] + H+ + NADPH <=> (R)-3-Hydroxytetradecanoyl-[acyl-carrier protein] + NADP+ in the cytosol. 3-oxoacyl-[acyl-carrier-protein] reductase (n-C14:0) (EC 2.3.1.86), encoded by WP_018989727.1 or WP_018991495.1 or WP_018992331.1 or WP_026296123.1.
- (R)-3-Hydroxytetradecanoyl-[acyl-carrier protein] => H2O + Trans-Tetradec-2-enoyl-[acyl-carrier protein] in the cytosol. 3-hydroxyacyl-[acyl-carrier-protein] dehydratase (n-C14:0) (EC 4.2.1.59), encoded by WP_018992027.1.
- H+ + NADH + Trans-Tetradec-2-enoyl-[acyl-carrier protein] => Myristoyl-ACP (n-C14:0ACP) + NAD+ in the cytosol. Enoyl-[acyl-carrier-protein] reductase (NADH) (n-C14:0) (EC 2.3.1.-), encoded by WP_018990168.1 or WP_026296190.1.
- H+ + Malonyl-[acyl-carrier protein] + Myristoyl-ACP (n-C14:0ACP) => 3-Oxohexadecanoyl-[acyl-carrier protein] + Acyl carrier protein + CO2 in the cytosol. 3-oxoacyl-[acyl-carrier-protein] synthase (n-C16:0) (EC 2.3.1.86), encoded by WP_018990108.1 or WP_018992330.1 or WP_018992333.1.
- 3-Oxohexadecanoyl-[acyl-carrier protein] + H+ + NADPH <=> R-3-hydroxypalmitoyl-[acyl-carrier protein] + NADP+ in the cytosol. 3-oxoacyl-[acyl-carrier-protein] reductase (n-C16:0) (EC 2.3.1.86), encoded by WP_018989727.1 or WP_018991495.1 or WP_018992331.1 or WP_026296123.1.
- R-3-hydroxypalmitoyl-[acyl-carrier protein] => H2O + Trans-Hexadec-2-enoyl-[acyl-carrier protein] in the cytosol. 3-hydroxyacyl-[acyl-carrier-protein] dehydratase (n-C16:0) (EC 4.2.1.59), encoded by WP_018992027.1.
- H+ + NADH + Trans-Hexadec-2-enoyl-[acyl-carrier protein] => NAD+ + Palmitoyl-ACP (n-C16:0ACP) in the cytosol. Enoyl-[acyl-carrier-protein] reductase (NADH) (n-C16:0) (EC 1.3.1.9), encoded by WP_018990168.1 or WP_026296190.1.
- H+ + Malonyl-[acyl-carrier protein] + Palmitoyl-ACP (n-C16:0ACP) => 3-Oxooctadecanoyl-[acyl-carrier protein] + Acyl carrier protein + CO2 in the cytosol. 3-oxoacyl-[acyl-carrier-protein] synthase (n-C18:0) (EC 2.3.1.41), encoded by WP_018990108.1 or WP_018992330.1 or WP_018992333.1.
- 3-Oxooctadecanoyl-[acyl-carrier protein] + H+ + NADPH <=> (R)-3-Hydroxyoctadecanoyl-[acyl-carrier protein] + NADP+ in the cytosol. 3-oxoacyl-[acyl-carrier-protein] reductase (n-C18:0) (EC 1.1.1.100), encoded by WP_018989727.1 or WP_018991495.1 or WP_018992331.1 or WP_026296123.1.
- (R)-3-Hydroxyoctadecanoyl-[acyl-carrier protein] => H2O + Trans-octadec-2-enoyl-[acyl-carrier protein] in the cytosol. 3-hydroxyacyl-[acyl-carrier-protein] dehydratase (n-C18:0) (EC 4.2.1.61), encoded by WP_018992027.1.
- H+ + NADH + Trans-octadec-2-enoyl-[acyl-carrier protein] => NAD+ + Octadecanoyl-ACP (n-C18:0ACP) in the cytosol. Enoyl-[acyl-carrier-protein] reductase (NADH) (n-C18:0) (EC 1.3.1.9), encoded by WP_018990168.1 or WP_026296190.1.
- H+ + NADPH + Trans-octadec-2-enoyl-[acyl-carrier protein] => NADP+ + Octadecanoyl-ACP (n-C18:0ACP) in the cytosol. Enoyl-[acyl-carrier-protein] reductase (NADPH) (n-C18:0) (EC 1.3.1.10), encoded by WP_018990168.1.
- Acyl carrier protein + ATP + Tetradecanoate (n-C14:0) => AMP + Myristoyl-ACP (n-C14:0ACP) + Diphosphate in the cytosol. Acyl-[acyl-carrier-protein] synthetase (n-C14:0) (EC 6.2.1.20), encoded by WP_018988037.1 or WP_018989409.1 or WP_018989410.1 or (WP_004255952.1 and WP_018989409.1).
- H2O + Myristoyl-ACP (n-C14:0ACP) => Acyl carrier protein + H+ + Tetradecanoate (n-C14:0) in the cytosol. Fatty-acyl-ACP hydrolase (EC 3.1.2.14), encoded by WP_018991819.1.
- Acyl carrier protein + ATP + Tetradecenoate (n-C14:1) => AMP + Diphosphate + Cis-tetradec-7-enoyl-[acyl-carrier protein] (n-C14:1) in the cytosol. Acyl-[acyl-carrier-protein] synthetase  (n-C14:1) (EC 6.2.1.20), encoded by WP_018988037.1 or WP_018989409.1 or WP_018989410.1 or (WP_004255952.1 and WP_018989409.1).
- H+ + Malonyl-[acyl-carrier protein] + Cis-tetradec-7-enoyl-[acyl-carrier protein] (n-C14:1) => 3-oxo-cis-palm-9-eoyl-[acyl-carrier protein] + Acyl carrier protein + CO2 in the cytosol. 3-oxoacyl-[acyl-carrier-protein] synthase (n-C16:1) (EC 2.3.1.41), encoded by WP_018990108.1 or WP_018992330.1 or WP_018992333.1.
- 3-oxo-cis-palm-9-eoyl-[acyl-carrier protein] + H+ + NADPH => (R)-3-hydroxy-cis-palm-9-eoyl-[acyl-carrier protein] + NADP+ in the cytosol. 3-oxoacyl-[acyl-carrier-protein] reductase (n-C16:1) (EC 1.1.1.100), encoded by WP_018989727.1 or WP_018991495.1 or WP_018992331.1 or WP_026296123.1.
- (R)-3-hydroxy-cis-palm-9-eoyl-[acyl-carrier protein] => H2O + Trans-3-cis-9-palmitoleoyl-[acyl-carrier protein] in the cytosol. 3-hydroxyacyl-[acyl-carrier-protein] dehydratase (n-C16:1) (EC 4.2.1.61), encoded by WP_018992027.1.
- H+ + NADH + Trans-3-cis-9-palmitoleoyl-[acyl-carrier protein] => Cis-hexadec-9-enoyl-[acyl-carrier protein] (n-C16:1) + NAD+ in the cytosol. Enoyl-[acyl-carrier-protein] reductase (NADH) (n-C16:1) (EC 1.3.1.9), encoded by WP_018990168.1 or WP_026296190.1.
- H+ + Cis-hexadec-9-enoyl-[acyl-carrier protein] (n-C16:1) + Malonyl-[acyl-carrier protein] => 3-oxo-cis-vacc-11-enoyl-[acyl-carrier protein] + Acyl carrier protein + CO2 in the cytosol. 3-oxoacyl-[acyl-carrier-protein] synthase (n-C18:1) (EC 2.3.1.179), encoded by WP_018990108.1 or WP_018992330.1 or WP_018992333.1.
- 3-oxo-cis-vacc-11-enoyl-[acyl-carrier protein] + H+ + NADPH => (R)-3-hydroxy-cis-vacc-11-enoyl-[acyl-carrier protein] + NADP+ in the cytosol. 3-oxoacyl-[acyl-carrier-protein] reductase (n-C18:1) (EC 1.1.1.100), encoded by WP_018989727.1 or WP_018991495.1 or WP_018992331.1 or WP_026296123.1.
- (R)-3-hydroxy-cis-vacc-11-enoyl-[acyl-carrier protein] => H2O + Trans-3-cis-11-vacceoyl-[acyl-carrier protein] in the cytosol. 3-hydroxyacyl-[acyl-carrier-protein] dehydratase (n-C18:1) (EC 4.2.1.61), encoded by WP_018992027.1.
- H+ + NADH + Trans-3-cis-11-vacceoyl-[acyl-carrier protein] => NAD+ + Cis-octadec-11-enoyl-[acyl-carrier protein] (n-C18:1) in the cytosol. Enoyl-[acyl-carrier-protein] reductase (NADH) (n-C18:1) (EC 1.3.1.9), encoded by WP_018990168.1 or WP_026296190.1.
- H+ + NADPH + Trans-3-cis-11-vacceoyl-[acyl-carrier protein] => NADP+ + Cis-octadec-11-enoyl-[acyl-carrier protein] (n-C18:1) in the cytosol. Enoyl-[acyl-carrier-protein] reductase (NADPH) (n-C18:1) (EC 1.3.1.10), encoded by WP_018990168.1.
- Acyl carrier protein + ATP + Hexadecanoate (n-C16:0) => AMP + Palmitoyl-ACP (n-C16:0ACP) + Diphosphate in the cytosol. Acyl-[acyl-carrier-protein] synthetase  (n-C16:0) (EC 6.2.1.20), encoded by WP_018988037.1 or WP_018989409.1 or WP_018989410.1 or (WP_004255952.1 and WP_018989409.1).
- H2O + Palmitoyl-ACP (n-C16:0ACP) => Acyl carrier protein + H+ + Hexadecanoate (n-C16:0) in the cytosol. Fatty-acyl-ACP hydrolase (EC 3.1.2.14), encoded by WP_018991819.1.
- Acyl carrier protein + ATP + Hexadecenoate (n-C16:1) => AMP + Cis-hexadec-9-enoyl-[acyl-carrier protein] (n-C16:1) + Diphosphate in the cytosol. Acyl-[acyl-carrier-protein] synthetase  (n-C16:1), encoded by WP_018988037.1 or WP_018989409.1 or WP_018989410.1 or (WP_004255952.1 and WP_018989409.1).
- H2O + Cis-hexadec-9-enoyl-[acyl-carrier protein] (n-C16:1) => Acyl carrier protein + H+ + Hexadecenoate (n-C16:1) in the cytosol. Fatty-acyl-ACP hydrolase (EC 3.1.2.14), encoded by WP_018991819.1.
- Acyl carrier protein + ATP + Octadecenoate (n-C18:1) => AMP + Cis-octadec-11-enoyl-[acyl-carrier protein] (n-C18:1) + Diphosphate in the cytosol. Acyl-[acyl-carrier-protein] synthetase  (n-C18:1), encoded by WP_018988037.1 or WP_018989409.1 or WP_018989410.1 or (WP_004255952.1 and WP_018989409.1).
- Acyl carrier protein + ATP + Octadecanoate (n-C18:0) => AMP + Octadecanoyl-ACP (n-C18:0ACP) + Diphosphate in the cytosol. Acyl-[acyl-carrier-protein] synthetase  (n-C18:0) (EC 6.2.1.20), encoded by WP_018988037.1 or WP_018989410.1 or (WP_004255952.1 and WP_018989409.1).
- Acyl carrier protein + ATP + Dodecanoate (n-C12:0) => AMP + Dodecanoyl-ACP (n-C12:0ACP) + Diphosphate in the cytosol. Acyl-[acyl-carrier-protein] synthetase  (n-C12:0) (EC 6.2.1.), encoded by WP_018988037.1 or WP_018989410.1 or (WP_004255952.1 and WP_018989409.1).
- Dodecanoyl-ACP (n-C12:0ACP) + H2O => Acyl carrier protein + Dodecanoate (n-C12:0) + H+ in the cytosol. Fatty-acyl-ACP hydrolase (EC 3.1.2.21), encoded by WP_018991819.1.
- Acyl carrier protein + ATP + Decanoate (n-C10:0) => AMP + Decanoyl-ACP (n-C10:0ACP) + Diphosphate in the cytosol. Acyl-[acyl-carrier-protein] synthetase  (n-C10:0) (EC 6.2.1.20), encoded by WP_018988037.1 or WP_018989410.1 or (WP_004255952.1 and WP_018989409.1).
- Decanoyl-ACP (n-C10:0ACP) + H2O => Acyl carrier protein + Decanoate (n-C10:0) + H+ in the cytosol. Fatty-acyl-ACP hydrolase (EC 3.1.2.21), encoded by WP_018991819.1.
- Acyl carrier protein + ATP + Octanoate (n-C8:0) => AMP + Octanoyl-ACP (n-C8:0ACP) + Diphosphate in the cytosol. Acyl-[acyl-carrier-protein] synthetase  (n-C8:0) (EC 6.2.1.), encoded by WP_018988037.1 or WP_018989410.1 or (WP_004255952.1 and WP_018989409.1).
- H2O + Octanoyl-ACP (n-C8:0ACP) => Acyl carrier protein + H+ + Octanoate (n-C8:0) in the cytosol. Fatty-acyl-ACP hydrolase (EC 3.1.2.21), encoded by WP_018991819.1.
- H+ + NADPH + Trans-3-cis-9-palmitoleoyl-[acyl-carrier protein] => Cis-hexadec-9-enoyl-[acyl-carrier protein] (n-C16:1) + NADP+ in the cytosol. Enoyl-[acyl-carrier-protein] reductase (NADPH) (n-C16:1) (EC 1.3.1.10), encoded by WP_018990168.1.
- H2O + Cis-tetradec-7-enoyl-[acyl-carrier protein] (n-C14:1) => Acyl carrier protein + H+ + Tetradecenoate (n-C14:1) in the cytosol. Fatty-acyl-ACP hydrolase (EC 3.1.2.14), encoded by WP_018991819.1.
- H+ + NADPH + Trans-Hexadec-2-enoyl-[acyl-carrier protein] => NADP+ + Palmitoyl-ACP (n-C16:0ACP) in the cytosol. Enoyl-[acyl-carrier-protein] reductase (NADPH) (n-C16:0) (EC 1.3.1.10), encoded by WP_018990168.1.
- H+ + NADPH + Trans-Tetradec-2-enoyl-[acyl-carrier protein] => Myristoyl-ACP (n-C14:0ACP) + NADP+ in the cytosol. Enoyl-[acyl-carrier-protein] reductase (NADPH) (n-C14:0) (EC 2.3.1.86), encoded by WP_018990168.1.
- H+ + NADPH + Trans-Dodec-2-enoyl-[acyl-carrier protein] => Dodecanoyl-ACP (n-C12:0ACP) + NADP+ in the cytosol. Enoyl-[acyl-carrier-protein] reductase (NADPH) (n-C12:0) (EC 2.3.1.86), encoded by WP_018990168.1.
- H+ + NADPH + Trans-Dec-2-enoyl-[acyl-carrier protein] => Decanoyl-ACP (n-C10:0ACP) + NADP+ in the cytosol. Enoyl-[acyl-carrier-protein] reductase (NADPH) (n-C10:0) (EC 2.3.1.86), encoded by WP_018990168.1.
- Trans-Dec-2-enoyl-[acyl-carrier protein] <=> Cis-dec-3-enoyl-[acyl-carrier protein] (n-C10:1) in the cytosol. Trans-2-decenoyl-ACP isomerase, encoded by WP_018992027.1.
- Cis-dec-3-enoyl-[acyl-carrier protein] (n-C10:1) + H+ + Malonyl-[acyl-carrier protein] => 3-oxo-cis-dodec-5-enoyl-[acyl-carrier protein] + Acyl carrier protein + CO2 in the cytosol. 3-oxoacyl-[acyl-carrier-protein] synthase (n-C12:1) (EC 2.3.1.41), encoded by WP_018990108.1 or WP_018992330.1 or WP_018992333.1.
- 3-oxo-cis-dodec-5-enoyl-[acyl-carrier protein] + H+ + NADPH => (R)-3-hydroxy-cis-dodec-5-enoyl-[acyl-carrier protein] + NADP+ in the cytosol. 3-oxoacyl-[acyl-carrier-protein] reductase (n-C12:1) (EC 1.1.1.100), encoded by WP_018989727.1 or WP_018991495.1 or WP_018992331.1 or WP_026296123.1.
- (R)-3-hydroxy-cis-dodec-5-enoyl-[acyl-carrier protein] => H2O + Trans-3-cis-5-dodecenoyl-[acyl-carrier protein] in the cytosol. 3-hydroxyacyl-[acyl-carrier-protein] dehydratase (n-C12:1) (EC 4.2.1.61), encoded by WP_018992027.1.
- H+ + NADH + Trans-3-cis-5-dodecenoyl-[acyl-carrier protein] => Cis-dodec-5-enoyl-[acyl-carrier protein] (n-C12:1) + NAD+ in the cytosol. Enoyl-[acyl-carrier-protein] reductase (NADH) (n-C12:1) (EC 1.3.1.9), encoded by WP_018990168.1 or WP_026296190.1.
- Cis-dodec-5-enoyl-[acyl-carrier protein] (n-C12:1) + H+ + Malonyl-[acyl-carrier protein] => 3-oxo-cis-myristol-7-eoyl-[acyl-carrier protein] + Acyl carrier protein + CO2 in the cytosol. 3-oxoacyl-[acyl-carrier-protein] synthase (n-C14:1) (EC 2.3.1.41), encoded by WP_018990108.1 or WP_018992330.1 or WP_018992333.1.
- 3-oxo-cis-myristol-7-eoyl-[acyl-carrier protein] + H+ + NADPH => (R)-3-hydroxy-cis-myristol-7-eoyl-[acyl-carrier protein] + NADP+ in the cytosol. 3-oxoacyl-[acyl-carrier-protein] reductase (n-C14:1) (EC 1.1.1.100), encoded by WP_018989727.1 or WP_018991495.1 or WP_018992331.1 or WP_026296123.1.
- (R)-3-hydroxy-cis-myristol-7-eoyl-[acyl-carrier protein] => H2O + Trans-3-cis-7-myristoleoyl-[acyl-carrier protein] in the cytosol. 3-hydroxyacyl-[acyl-carrier-protein] dehydratase (n-C14:1) (EC 4.2.1.61), encoded by WP_018992027.1.
- H+ + NADH + Trans-3-cis-7-myristoleoyl-[acyl-carrier protein] => NAD+ + Cis-tetradec-7-enoyl-[acyl-carrier protein] (n-C14:1) in the cytosol. Enoyl-[acyl-carrier-protein] reductase (NADH) (n-C14:1) (EC 1.3.1.9), encoded by WP_018990168.1 or WP_026296190.1.
- H+ + NADPH + Trans-3-cis-7-myristoleoyl-[acyl-carrier protein] => NADP+ + Cis-tetradec-7-enoyl-[acyl-carrier protein] (n-C14:1) in the cytosol. Enoyl-[acyl-carrier-protein] reductase (NADPH) (n-C14:1) (EC 1.3.1.10), encoded by WP_018990168.1.
- H+ + NADPH + Trans-3-cis-5-dodecenoyl-[acyl-carrier protein] => Cis-dodec-5-enoyl-[acyl-carrier protein] (n-C12:1) + NADP+ in the cytosol. Enoyl-[acyl-carrier-protein] reductase (NADPH) (n-C12:1) (EC 1.3.1.10), encoded by WP_018990168.1.
- H+ + NADPH + Trans-Oct-2-enoyl-[acyl-carrier protein] => NADP+ + Octanoyl-ACP (n-C8:0ACP) in the cytosol. Enoyl-[acyl-carrier-protein] reductase (NADPH) (n-C8:0) (EC 2.3.1.86), encoded by WP_018990168.1.
- H+ + NADPH + Trans-Hex-2-enoyl-[acyl-carrier protein] => Hexanoyl-ACP (n-C6:0ACP) + NADP+ in the cytosol. Enoyl-[acyl-carrier-protein] reductase (NADPH) (n-C6:0) (EC 2.3.1.86), encoded by WP_018990168.1.
- But-2-enoyl-[acyl-carrier protein] + H+ + NADPH => Butyryl-ACP (n-C4:0ACP) + NADP+ in the cytosol. Enoyl-[acyl-carrier-protein] reductase (NADPH) (n-C4:0) (EC 2.3.1.86), encoded by WP_018990168.1.
- 2 D-Alanine + ATP <=> ADP + D-Alanyl-D-alanine + H+ + Phosphate in the cytosol. D-alanine-D-alanine ligase (reversible) (EC 6.3.2.4), encoded by WP_026295661.1.
- D-Alanyl-D-alanine + ATP + UDP-N-acetylmuramoyl-L-alanyl-D-gamma-glutamyl-meso-2,6-diaminopimelate => ADP + H+ + Phosphate + UDP-N-acetylmuramoyl-L-alanyl-D-glutamyl-meso-2,6-diaminopimeloyl-D-alanyl-D-alanine in the cytosol. UDP-N-acetylmuramoyl-L-alanyl-D-glutamyl-meso-2,6-diaminopimeloyl-D-alanyl-D-alanine synthetase (EC 6.3.2.10), encoded by WP_026295660.1.
- Undecaprenyl phosphate + UDP-N-acetylmuramoyl-L-alanyl-D-glutamyl-meso-2,6-diaminopimeloyl-D-alanyl-D-alanine => Undecaprenyl-diphospho-N-acetylmuramoyl-L-alanyl-D-glutamyl-meso-2,6-diaminopimeloyl-D-alanyl-D-alanine + UMP in the cytosol. Phospho-N-acetylmuramoyl-pentapeptide-transferase (meso-2,6-diaminopimelate) (EC 2.7.8.13), encoded by WP_018988063.1.
- UDP-N-acetyl-D-glucosamine + Undecaprenyl-diphospho-N-acetylmuramoyl-L-alanyl-D-glutamyl-meso-2,6-diaminopimeloyl-D-alanyl-D-alanine => H+ + Undecaprenyl-diphospho-N-acetylmuramoyl-(N-acetylglucosamine)-L-ala-D-glu-meso-2,6-diaminopimeloyl-D-ala-D-ala + UDP in the cytosol. UDP-N-acetylglucosamine-N-acetylmuramyl-(pentapeptide)pyrophosphoryl-undecaprenol N-acetylglucosamine transferase (EC 2.4.1.227), encoded by WP_018988066.1.
- Ethanolamine => Acetaldehyde + Ammonium in the cytosol. Ethanolamine ammonia-lyase (EC 4.3.1.7), no gene assigned.
- ATP [cytosol] + CoA [cytosol] + Decanoate (n-C10:0) [periplasm] + H+ [periplasm] => AMP [cytosol] + Decanoyl-CoA (n-C10:0CoA) [cytosol] + H+ [cytosol] + Diphosphate [cytosol]. Fatty-acid-CoA ligase (decanoate transport via vectoral Co-A coupling), encoded by WP_018989710.1 or WP_018990071.1 or WP_018991142.1 or WP_018991593.1 or WP_018992163.1 or WP_018993077.1 or WP_026295905.1.
- ATP [cytosol] + CoA [cytosol] + Dodecanoate (n-C12:0) [periplasm] + H+ [periplasm] => AMP [cytosol] + Dodecanoyl-CoA (n-C12:0CoA) [cytosol] + H+ [cytosol] + Diphosphate [cytosol]. Fatty-acid-CoA ligase (dodecanoate transport via vectoral Co-A coupling), encoded by WP_018989710.1 or WP_018990071.1 or WP_018991142.1 or WP_018991593.1 or WP_018992163.1 or WP_018993077.1 or WP_026295905.1.
- ATP [cytosol] + CoA [cytosol] + H+ [periplasm] + Tetradecanoate (n-C14:0) [periplasm] => AMP [cytosol] + H+ [cytosol] + Diphosphate [cytosol] + Tetradecanoyl-CoA (n-C14:0CoA) [cytosol]. Fatty-acid-CoA ligase (tetradecanoate transport via vectoral Co-A coupling), encoded by WP_018989710.1 or WP_018990071.1 or WP_018991142.1 or WP_018991593.1 or WP_018992163.1 or WP_018993077.1 or WP_026295905.1.
- H2O + Tetradecanoyl-CoA (n-C14:0CoA) => CoA + H+ + Tetradecanoate (n-C14:0) in the cytosol. Fatty-acid-CoA thioesterase (tetradecanoate) (EC 3.1.2.2), encoded by WP_018989158.1.
- ATP [cytosol] + CoA [cytosol] + H+ [periplasm] + Tetradecenoate (n-C14:1) [periplasm] => AMP [cytosol] + H+ [cytosol] + Diphosphate [cytosol] + Tetradecenoyl-CoA (n-C14:1CoA) [cytosol]. Fatty-acid-CoA ligase (tetradecenoate transport via vectoral Co-A coupling), encoded by WP_018989710.1 or WP_018990071.1 or WP_018991142.1 or WP_018991593.1 or WP_018992163.1 or WP_018993077.1 or WP_026295905.1.
- ATP [cytosol] + CoA [cytosol] + H+ [periplasm] + Hexadecanoate (n-C16:0) [periplasm] => AMP [cytosol] + H+ [cytosol] + Palmitoyl-CoA (n-C16:0CoA) [cytosol] + Diphosphate [cytosol]. Fatty-acid-CoA ligase (hexadecanoate transport via vectoral Co-A coupling), encoded by WP_018989710.1 or WP_018990071.1 or WP_018991142.1 or WP_018991593.1 or WP_018992163.1 or WP_018993077.1 or WP_026295905.1.
- H2O + Palmitoyl-CoA (n-C16:0CoA) => CoA + H+ + Hexadecanoate (n-C16:0) in the cytosol. Fatty-acid-CoA thioesterase (hexadecanoate) (EC 3.1.2.22), encoded by WP_018989158.1.
- ATP [cytosol] + CoA [cytosol] + H+ [periplasm] + Hexadecenoate (n-C16:1) [periplasm] => AMP [cytosol] + H+ [cytosol] + Hexadecenoyl-CoA (n-C16:1CoA) [cytosol] + Diphosphate [cytosol]. Fatty-acid-CoA ligase (hexadecenoate transport via vectoral Co-A coupling), encoded by WP_018989710.1 or WP_018990071.1 or WP_018991142.1 or WP_018991593.1 or WP_018992163.1 or WP_018993077.1 or WP_026295905.1.
- H2O + Hexadecenoyl-CoA (n-C16:1CoA) => CoA + H+ + Hexadecenoate (n-C16:1) in the cytosol. Fatty-acid-CoA thioesterase (hexadecenoate), encoded by WP_018989158.1.
- ATP [cytosol] + CoA [cytosol] + H+ [periplasm] + Octadecanoate (n-C18:0) [periplasm] => AMP [cytosol] + H+ [cytosol] + Diphosphate [cytosol] + Stearoyl-CoA (n-C18:0CoA) [cytosol]. Fatty-acid-CoA ligase (octadecanoate transport via vectoral Co-A coupling), encoded by WP_018989710.1 or WP_018990071.1 or WP_018991142.1 or WP_018991593.1 or WP_018992163.1 or WP_018993077.1 or WP_026295905.1.
- ATP [cytosol] + CoA [cytosol] + H+ [periplasm] + Octadecenoate (n-C18:1) [periplasm] => AMP [cytosol] + H+ [cytosol] + Octadecenoyl-CoA (n-C18:1CoA) [cytosol] + Diphosphate [cytosol]. Fatty-acid-CoA ligase (octadecenoate transport via vectoral Co-A coupling), encoded by WP_018989710.1 or WP_018990071.1 or WP_018991142.1 or WP_018991593.1 or WP_018992163.1 or WP_018993077.1 or WP_026295905.1.
- ATP [cytosol] + CoA [cytosol] + H+ [periplasm] + Hexanoate (n-C6:0) [periplasm] => AMP [cytosol] + H+ [cytosol] + Hexanoyl-CoA (n-C6:0CoA) [cytosol] + Diphosphate [cytosol]. Fatty-acid-CoA ligase (hexanoate transport via vectoral Co-A coupling), encoded by WP_018989710.1 or WP_018990071.1 or WP_018991142.1 or WP_018991593.1 or WP_018992163.1 or WP_018993077.1 or WP_026295905.1.
- ATP [cytosol] + CoA [cytosol] + H+ [periplasm] + Octanoate (n-C8:0) [periplasm] => AMP [cytosol] + H+ [cytosol] + Octanoyl-CoA (n-C8:0CoA) [cytosol] + Diphosphate [cytosol]. Fatty-acid-CoA ligase (octanoate transport via vectoral Co-A coupling), encoded by WP_018989710.1 or WP_018990071.1 or WP_018991142.1 or WP_018991593.1 or WP_018992163.1 or WP_018993077.1 or WP_026295905.1.
- Acetyl-CoA + D-Glucosamine 1-phosphate => N-Acetyl-D-glucosamine 1-phosphate + CoA + H+ in the cytosol. Glucosamine-1-phosphate N-acetyltransferase (EC 2.3.1.157), encoded by WP_018988306.1.
- N-Acetyl-D-glucosamine 1-phosphate + H+ + UTP => Diphosphate + UDP-N-acetyl-D-glucosamine in the cytosol. UDP-N-acetylglucosamine diphosphorylase (EC 2.7.7.23), encoded by WP_018988306.1.
- Phosphoenolpyruvate + UDP-N-acetyl-D-glucosamine => Phosphate + UDP-N-acetyl-3-O-(1-carboxyvinyl)-D-glucosamine in the cytosol. UDP-N-acetylglucosamine 1-carboxyvinyltransferase (EC 2.5.1.7), encoded by WP_018989105.1.
- H+ + NADPH + UDP-N-acetyl-3-O-(1-carboxyvinyl)-D-glucosamine => NADP+ + UDP-N-acetylmuramate in the cytosol. UDP-N-acetylenolpyruvoylglucosamine reductase (EC 1.3.1.98), encoded by WP_040394453.1.
- L-Alanine + ATP + UDP-N-acetylmuramate => ADP + H+ + Phosphate + UDP-N-acetylmuramoyl-L-alanine in the cytosol. UDP-N-acetylmuramoyl-L-alanine synthetase (EC 6.3.2.8), encoded by WP_018988067.1.
- ATP + D-Glutamate + UDP-N-acetylmuramoyl-L-alanine => ADP + H+ + Phosphate + UDP-N-acetylmuramoyl-L-alanyl-D-glutamate in the cytosol. UDP-N-acetylmuramoyl-L-alanyl-D-glutamate synthetase (EC 6.3.2.9), encoded by WP_018988064.1.
- Meso-2,6-Diaminoheptanedioate + ATP + UDP-N-acetylmuramoyl-L-alanyl-D-glutamate => ADP + H+ + Phosphate + UDP-N-acetylmuramoyl-L-alanyl-D-gamma-glutamyl-meso-2,6-diaminopimelate in the cytosol. UDP-N-acetylmuramoyl-L-alanyl-D-glutamyl-meso-2,6-diaminopimelate synthetase (EC 6.3.2.13), encoded by WP_018988061.1.
- DTTP + D-Glucose 1-phosphate + H+ => DTDPglucose + Diphosphate in the cytosol. Glucose-1-phosphate thymidylyltransferase (EC 2.7.7.24), encoded by WP_018988016.1 or WP_018988325.1.
- DTDPglucose => DTDP-4-dehydro-6-deoxy-D-glucose + H2O in the cytosol. DTDPglucose 4,6-dehydratase (EC 4.2.1.46), encoded by WP_018988017.1 or WP_018988035.1 or WP_018988326.1.
- DTDP-4-dehydro-6-deoxy-D-glucose => DTDP-4-dehydro-6-deoxy-L-mannose in the cytosol. DTDP-4-dehydrorhamnose 3,5-epimerase (EC 5.1.3.13), encoded by WP_018988324.1.
- DTDP-4-dehydro-6-deoxy-L-mannose + H+ + NADPH => DTDP-L-rhamnose + NADP+ in the cytosol. DTDP-4-dehydrorhamnose reductase (EC 1.1.1.133), encoded by WP_018988323.1.
- D-Glucose 1-phosphate + H+ + UTP => Diphosphate + UDPglucose in the cytosol. UTP-glucose-1-phosphate uridylyltransferase (irreversible) (EC 2.7.7.9), encoded by WP_018992286.1.
- H2O + 2 NAD+ + UDPglucose => 3 H+ + 2 NADH + UDP-D-glucuronate in the cytosol. UDPglucose 6-dehydrogenase (EC 1.1.1.22), encoded by WP_018988028.1 or WP_018988205.1.
- D-Fructose 6-phosphate + L-Glutamine => D-Glucosamine 6-phosphate + L-Glutamate in the cytosol. Glutamine-fructose-6-phosphate transaminase (EC 2.6.1.16), encoded by WP_018988305.1.
- D-Glucosamine 1-phosphate <=> D-Glucosamine 6-phosphate in the cytosol. Phosphoglucosamine mutase (EC 5.4.2.10), encoded by WP_018992210.1.
- D-Glutamate <=> L-Glutamate in the cytosol. Glutamate racemase (EC 5.1.1.3), encoded by WP_040395324.1.
- H2O + 1D-myo-Inositol 1-phosphate => Myo-Inositol + Phosphate in the cytosol. Myo-inositol 1-phosphatase (EC 3.1.3.25), encoded by WP_018988227.1 or WP_018992307.1.
- H2O + Undecaprenyl diphosphate => H+ + Phosphate + Undecaprenyl phosphate in the cytosol. Undecaprenyl-diphosphatase, encoded by WP_018987985.1.
- GDP-D-mannose + H2O => GMP + 2 H+ + D-Mannose 1-phosphate in the cytosol. GDP-mannose phyrophosphatase (EC 3.6.1.21), no gene assigned.
- GDP + H+ + D-Mannose 1-phosphate => GDP-D-mannose + Phosphate in the cytosol. Mannose-1-phosphate guanylyltransferase (GDP) (EC 2.7.7.22), encoded by WP_026295652.1 or WP_026295676.1.

Genes: WP_018992027.1, WP_018989727.1, WP_018991495.1, WP_018992331.1, WP_026296123.1, WP_018990108.1, WP_018992330.1, WP_018992333.1, WP_018988037.1, WP_018989409.1, WP_018989410.1, WP_004255952.1, WP_026295661.1, WP_018990168.1, WP_026296190.1, WP_018991819.1, WP_018989158.1, WP_018989710.1, WP_018990071.1, WP_018991142.1, WP_018991593.1, WP_018992163.1, WP_018993077.1, WP_026295905.1, WP_018988306.1, WP_018988016.1, WP_018988325.1, WP_018992286.1, WP_018988305.1, WP_040395324.1, WP_026295652.1, WP_026295676.1, WP_018988227.1, WP_018992307.1, WP_018988063.1, WP_018992210.1, WP_018988324.1, WP_018988323.1, WP_018988017.1, WP_018988035.1, WP_018988326.1, WP_018988061.1, WP_018989105.1, WP_018988066.1, WP_018988064.1, WP_018988067.1, WP_040394453.1, WP_018987985.1, WP_018988028.1, WP_018988205.1, WP_026295660.1

Subsystem: Cell Envelope Biosynthesis